Transport, Outer Membrane Porin in Myxococcus xanthus DK 1622
Subsystem of EMBL GEMs Myxococcus xanthus DK 1622, a genome-scale metabolic model of Myxococcus xanthus DK 1622. It holds 81 reactions and 5 genes.
The model file names no subsystems; reactions are grouped by the subsystem or pathway that their identifiers have in BiGG, VMH, KEGG or MetaCyc, so a group may be only a fragment of its pathway.

- 2',3'-Cyclic AMP [extracellular space] <=> 2',3'-Cyclic AMP [periplasm]. 23cAMP transport via diffusion (extracellular to periplasm), no gene assigned.
- 2',3'-Cyclic CMP [extracellular space] <=> 2',3'-Cyclic CMP [periplasm]. 23cCMP transport via diffusion (extracellular to periplasm), no gene assigned.
- 2',3'-Cyclic GMP [extracellular space] <=> 2',3'-Cyclic GMP [periplasm]. 23cGMP transport via diffusion (extracellular to periplasm), no gene assigned.
- 2',3'-Cyclic UMP [extracellular space] <=> 2',3'-Cyclic UMP [periplasm]. 23cUMP transport via diffusion (extracellular to periplasm), no gene assigned.
- 3 Hydroxyphenylacetic acid [extracellular space] <=> 3 Hydroxyphenylacetic acid [periplasm]. 3 hydroxyphenylacetic acid transport via diffusion extracellular to periplasm, encoded by MXAN_RS26905 [WP_011555506_1].
- 4-Hydroxy-benzyl alcohol [extracellular space] <=> 4-Hydroxy-benzyl alcohol [periplasm]. 4-hydroxy-benzyl alcohol transport via diffusion (extracellular to periplasm), encoded by MXAN_RS30270 [WP_011556188_1] or traB [WP_011556818_1].
- Acetoacetate [extracellular space] <=> Acetoacetate [periplasm]. Acetoacetate transport via diffusion (extracellular to periplasm), no gene assigned.
- Acetate [extracellular space] <=> Acetate [periplasm]. Acetate transport via diffusion (extracellular to periplasm), encoded by MXAN_RS30270 [WP_011556188_1] or traB [WP_011556818_1].
- D-Alanyl-D-alanine [extracellular space] <=> D-Alanyl-D-alanine [periplasm]. D-alanyl-D-alanine (DalaDala) transport via diffusion (extracellular to periplasm), no gene assigned.
- L-Arginine [extracellular space] <=> L-Arginine [periplasm]. L-arginine transport via diffusion (extracellular to periplasm), no gene assigned.
- Arsenite [extracellular space] <=> Arsenite [periplasm]. Arsenite transport via diffusion (extracellular to periplasm), no gene assigned.
- L-Aspartate [extracellular space] <=> L-Aspartate [periplasm]. L-aspartate transport via diffusion (extracellular to periplasm), no gene assigned.
- Butyrate (n-C4:0) [extracellular space] <=> Butyrate (n-C4:0) [periplasm]. Butyrate transport via diffusion (extracellular to periplasm), encoded by MXAN_RS30270 [WP_011556188_1] or traB [WP_011556818_1].
- Calcium [extracellular space] <=> Calcium [periplasm]. Calcium (Ca+2) transport via diffusion (extracellular to periplasm) (EC 3.6.3.8), encoded by MXAN_RS30270 [WP_011556188_1] or traB [WP_011556818_1].
- Cadmium [extracellular space] <=> Cadmium [periplasm]. Cadmium (Cd+2) transport via diffusion (extracellular to periplasm), encoded by MXAN_RS30270 [WP_011556188_1] or traB [WP_011556818_1].
- Cellobiose [extracellular space] <=> Cellobiose [periplasm]. Cellobiose transport transport via diffusion extracellular to periplasm, encoded by MXAN_RS26905 [WP_011555506_1].
- Cellobiose [periplasm] => Cellobiose [cytosol]. Cellobiose transport via permease, no gene assigned.
- Chloride [extracellular space] <=> Chloride [periplasm]. Chloride (Cl-1) transport via diffusion (extracellular to periplasm), encoded by MXAN_RS30270 [WP_011556188_1] or traB [WP_011556818_1].
- CO2 [extracellular space] <=> CO2 [periplasm]. CO2 transport via diffusion (extracellular to periplasm), encoded by MXAN_RS30270 [WP_011556188_1] or traB [WP_011556818_1].
- Co2+ [extracellular space] <=> Co2+ [periplasm]. Cobalt (Co+2) transport via diffusion (extracellular to periplasm), encoded by MXAN_RS30270 [WP_011556188_1] or traB [WP_011556818_1].
- Cu2+ [extracellular space] <=> Cu2+ [periplasm]. Copper (Cu+2) transport via diffusion (extracellular to periplasm), encoded by MXAN_RS30270 [WP_011556188_1] or traB [WP_011556818_1].
- Cu+ [extracellular space] <=> Cu+ [periplasm]. Copper (Cu+1) transport via diffusion (extracellular to periplasm), encoded by MXAN_RS30270 [WP_011556188_1] or traB [WP_011556818_1].
- L-Cysteine [extracellular space] <=> L-Cysteine [periplasm]. L-cysteine transport via diffusion (extracellular to periplasm), no gene assigned.
- Cytidine [extracellular space] <=> Cytidine [periplasm]. Cytidine transport via diffusion (extracellular to periplasm), no gene assigned.
- D Arabinose [extracellular space] <=> D Arabinose [periplasm]. D-arabinose transport via diffusion (extracellular to periplasm), encoded by MXAN_RS26905 [WP_011555506_1].
- Decanoate (n-C10:0) [extracellular space] <=> Decanoate (n-C10:0) [periplasm]. Decanoate transport via diffusion (extracellular to periplasm), no gene assigned.
- Ethanol [extracellular space] <=> Ethanol [periplasm]. Ethanol transport via diffusion (extracellular to periplasm), encoded by MXAN_RS30270 [WP_011556188_1] or traB [WP_011556818_1].
- Fe2+ [extracellular space] <=> Fe2+ [periplasm]. Iron (II) transport via diffusion (extracellular to periplasm), encoded by MXAN_RS30270 [WP_011556188_1] or traB [WP_011556818_1].
- Fe3+ [extracellular space] <=> Fe3+ [periplasm]. Iron (III) transport via diffusion (extracellular to periplasm), encoded by MXAN_RS30270 [WP_011556188_1] or traB [WP_011556818_1].
- Formate [extracellular space] <=> Formate [periplasm]. Formate transport via diffusion (extracellular to periplasm), encoded by MXAN_RS30270 [WP_011556188_1] or traB [WP_011556818_1].
- Fumarate [extracellular space] <=> Fumarate [periplasm]. Fumarate transport via diffusion (extracellular to periplasm), no gene assigned.
- Sn-Glycero-3-phosphoethanolamine [extracellular space] <=> Sn-Glycero-3-phosphoethanolamine [periplasm]. Glycero-3-phosphoethanolamine transport via diffusion (extracellular to periplasm), no gene assigned.
- D-Galacturonate [extracellular space] <=> D-Galacturonate [periplasm]. D-galacturonate transport via diffusion (extracellular to periplasm), encoded by MXAN_RS30270 [WP_011556188_1] or traB [WP_011556818_1].
- D-Glucose [extracellular space] <=> D-Glucose [periplasm]. Glucose transport via diffusion (extracellular to periplasm), no gene assigned.
- D-Glucuronate [extracellular space] <=> D-Glucuronate [periplasm]. D-glucuronat transport via diffusion (extracellular to periplasm), encoded by MXAN_RS30270 [WP_011556188_1] or traB [WP_011556818_1].
- Glycolate [extracellular space] <=> Glycolate [periplasm]. Glycolate transport via diffusion (extracellular to periplasm), no gene assigned.
- Glycerol [extracellular space] <=> Glycerol [periplasm]. Glycerol transport via diffusion (extracellular to periplasm), encoded by MXAN_RS30270 [WP_011556188_1] or traB [WP_011556818_1].
- Guanosine [extracellular space] <=> Guanosine [periplasm]. Guanosine transport via diffusion (extracellular to periplasm), no gene assigned.
- H2O [extracellular space] <=> H2O [periplasm]. H2O transport via diffusion (extracellular to periplasm), encoded by MXAN_RS10140 [WP_011552174_1] or MXAN_RS25035 [WP_011555123_1] or MXAN_RS30270 [WP_011556188_1] or traB [WP_011556818_1] (can also be spontaneous).
- Hydrogen sulfide [extracellular space] <=> Hydrogen sulfide [periplasm]. H2s transport via diffusion (extracellular to periplasm), no gene assigned.
- H2 [extracellular space] <=> H2 [periplasm]. Hydrogen transport via diffusion (extracellular to periplasm), encoded by MXAN_RS30270 [WP_011556188_1] or traB [WP_011556818_1].
- L-Histidine [extracellular space] <=> L-Histidine [periplasm]. L-histidine transport via diffusion (extracellular to periplasm), no gene assigned.
- L-Homoserine [extracellular space] <=> L-Homoserine [periplasm]. L-homoserine transport via diffusion (extracellular to periplasm), no gene assigned.
- H+ [extracellular space] <=> H+ [periplasm]. Proton transport via diffusion (extracellular to periplasm), encoded by MXAN_RS30270 [WP_011556188_1] or traB [WP_011556818_1].
- Hypoxanthine [extracellular space] <=> Hypoxanthine [periplasm]. Hypoxanthine transport via diffusion (extracellular to periplasm), encoded by MXAN_RS30270 [WP_011556188_1] or traB [WP_011556818_1].
- L-Isoleucine [extracellular space] <=> L-Isoleucine [periplasm]. L-isoleucine transport via diffusion (extracellular to periplasm), encoded by MXAN_RS30270 [WP_011556188_1] or traB [WP_011556818_1].
- Myo-Inositol [extracellular space] <=> Myo-Inositol [periplasm]. Inositol transport via diffusion (extracellular to periplasm), no gene assigned.
- Potassium [extracellular space] <=> Potassium [periplasm]. Potassium transport via diffusion (extracellular to periplasm), encoded by MXAN_RS30270 [WP_011556188_1] or traB [WP_011556818_1].
- L-Leucine [extracellular space] <=> L-Leucine [periplasm]. L-leucine transport via diffusion (extracellular to periplasm), encoded by MXAN_RS30270 [WP_011556188_1] or traB [WP_011556818_1].
- L-Lysine [extracellular space] <=> L-Lysine [periplasm]. L-lysine transport via diffusion (extracellular to periplasm), encoded by MXAN_RS30270 [WP_011556188_1] or traB [WP_011556818_1].
- D-Malate [extracellular space] <=> D-Malate [periplasm]. D-Malate transport via diffusion (extracellular to periplasm), no gene assigned.
- L-Malate [extracellular space] <=> L-Malate [periplasm]. Malate transport via diffusion (extracellular to periplasm), no gene assigned.
- Melibiose [extracellular space] <=> Melibiose [periplasm]. Melibiose transport via diffusion (extracellular to periplasm), no gene assigned.
- Methanol [extracellular space] <=> Methanol [periplasm]. Methanol transport via diffusion (extracellular to periplasm), encoded by MXAN_RS30270 [WP_011556188_1] or traB [WP_011556818_1].
- Magnesium [extracellular space] <=> Magnesium [periplasm]. Magnesium (Mg+2) transport via diffusion (extracellular to periplasm), encoded by MXAN_RS30270 [WP_011556188_1] or traB [WP_011556818_1].
- Mn2+ [extracellular space] <=> Mn2+ [periplasm]. Manganese (Mn+2) transport via diffusion (extracellular to periplasm), encoded by MXAN_RS30270 [WP_011556188_1] or traB [WP_011556818_1].
- Molybdate [extracellular space] <=> Molybdate [periplasm]. Molybdate transport via diffusion (extracellular to periplasm), encoded by MXAN_RS30270 [WP_011556188_1] or traB [WP_011556818_1].
- Sodium [extracellular space] <=> Sodium [periplasm]. Sodium transport via diffusion (extracellular to periplasm), encoded by MXAN_RS30270 [WP_011556188_1] or traB [WP_011556818_1].
- Ammonium [extracellular space] <=> Ammonium [periplasm]. Ammonia transport via diffusion (extracellular to periplasm), encoded by MXAN_RS30270 [WP_011556188_1] or traB [WP_011556818_1] (can also be spontaneous).
- Nickel [extracellular space] <=> Nickel [periplasm]. Nickel transport via diffusion (extracellular to periplasm), encoded by MXAN_RS30270 [WP_011556188_1] or traB [WP_011556818_1].
- Nitrite [extracellular space] <=> Nitrite [periplasm]. Nitrite transport via diffusion (extracellular to periplasm), encoded by MXAN_RS30270 [WP_011556188_1] or traB [WP_011556818_1].
- Nitrate [extracellular space] <=> Nitrate [periplasm]. Nitrate transport via diffusion (extracellular to periplasm), encoded by MXAN_RS30270 [WP_011556188_1] or traB [WP_011556818_1].
- Oxaloacetate [extracellular space] <=> Oxaloacetate [periplasm]. Oxaloacetate transport via diffusion extracellular to periplasm (EC 5.3.2.2), no gene assigned.
- Octanoate (n-C8:0) [extracellular space] <=> Octanoate (n-C8:0) [periplasm]. Octanoate transport via diffusion (extracellular to periplasm), no gene assigned.
- Orotate [extracellular space] <=> Orotate [periplasm]. Orotate transport via diffusion (extracellular to periplasm), no gene assigned.
- Phosphate [extracellular space] <=> Phosphate [periplasm]. Phosphate transport via diffusion (extracellular to periplasm), encoded by MXAN_RS30270 [WP_011556188_1] or traB [WP_011556818_1].
- Propionate (n-C3:0) [extracellular space] <=> Propionate (n-C3:0) [periplasm]. Propionate transport via diffusion, encoded by MXAN_RS30270 [WP_011556188_1] or traB [WP_011556818_1].
- Putrescine [extracellular space] <=> Putrescine [periplasm]. Putrescine transport via diffusion (extracellular to periplasm), no gene assigned.
- Pyridoxamine [extracellular space] <=> Pyridoxamine [periplasm]. Pyridoxamine transport via diffusion (extracellular), no gene assigned.
- Pyruvate [extracellular space] <=> Pyruvate [periplasm]. Pyruvate transport via diffusion (extracellular to periplasm), encoded by MXAN_RS30270 [WP_011556188_1] or traB [WP_011556818_1].
- Raffinose [extracellular space] <=> Raffinose [periplasm]. Raffinose transport transport via diffusion extracellular to periplasm, encoded by MXAN_RS26905 [WP_011555506_1].
- D-Ribose [extracellular space] <=> D-Ribose [periplasm]. Ribose transport via diffusion (extracellular to periplasm), no gene assigned.
- Sulfite [extracellular space] <=> Sulfite [periplasm]. Sulfite transport via diffusion (extracellular to periplasm), encoded by MXAN_RS30270 [WP_011556188_1] or traB [WP_011556818_1].
- Sulfate [extracellular space] <=> Sulfate [periplasm]. Sulfate transport via diffusion (extracellular to periplasm), encoded by MXAN_RS30270 [WP_011556188_1] or traB [WP_011556818_1].
- Succinate [extracellular space] <=> Succinate [periplasm]. Succinate transport via diffusion (extracellular to periplasm), no gene assigned.
- D-tartrate [extracellular space] <=> D-tartrate [periplasm]. D-tartrate transport via diffusion (extracellular to periplasm), no gene assigned.
- Taurine [extracellular space] <=> Taurine [periplasm]. Taurine transport via diffusion (extracellular to periplasm), encoded by MXAN_RS30270 [WP_011556188_1] or traB [WP_011556818_1].
- Thiosulfate [extracellular space] <=> Thiosulfate [periplasm]. Thiosulfate transport via diffusion (extracellular to periplasm), encoded by MXAN_RS30270 [WP_011556188_1] or traB [WP_011556818_1].
- UDPglucose [extracellular space] <=> UDPglucose [periplasm]. UDPglucose transport via diffusion (extracellular to periplasm), no gene assigned.
- L-Valine [extracellular space] <=> L-Valine [periplasm]. L-valine transport via diffusion (extracellular to periplasm), encoded by MXAN_RS30270 [WP_011556188_1] or traB [WP_011556818_1].
- Zinc [extracellular space] <=> Zinc [periplasm]. Zinc (Zn+2) transport via diffusion (extracellular to periplasm), encoded by MXAN_RS30270 [WP_011556188_1] or traB [WP_011556818_1].

Genes: MXAN_RS26905, MXAN_RS30270, traB, MXAN_RS10140, MXAN_RS25035